# Polycomb repressive complex - Venturia canescens
KEGG pathway vcan03083
Organism: Venturia canescens (Eukaryotes > Animals > Insects > Hymenoptera)
Derived from the reference map by orthology, which does not show that the pathway is active here.
Class: Genetic Information Processing > Chromosome

## Genes
  E(z) (122415890): histone-lysine N-methyltransferase E(z) isoform X1 [K11430; EC 2.1.1.356]
  122410214: polycomb protein EED-like [K11462]
  Su(z)12 (122415826): polycomb protein suz12-B isoform X1 [K11463]
  Caf1-55 (122410447): chromatin assembly factor 1 p55 subunit [K10752]
  Pcl (122411452): PHD finger protein 19 [K11485]
  calypso (122416642): ubiquitin carboxyl-terminal hydrolase calypso [K08588; EC 3.4.19.12]
  sxc (122417261): UDP-N-acetylglucosamine--peptide N-acetylglucosaminyltransferase 110 kDa subunit [K09667; EC 2.4.1.255]
  Hcf (122415413): host cell factor isoform X1 [K14966]
  122412554: transcriptional repressor protein YY1-like [K09201]
  FoxK (122414529): forkhead box protein K1 [K09404]
  Sce (122413031): E3 ubiquitin-protein ligase RING1 [K10695; EC 2.3.2.27]
  Scm (122406108): polycomb protein SCMH1 [K11461]
  122412190: polycomb protein Sfmbt-like isoform X1 [K26269]
  aurB (122409814): aurora kinase C-like [K11479; EC 2.7.11.1]
  eff (122405832): ubiquitin-conjugating enzyme E2-17 kDa [K06689; EC 2.3.2.23]
  [EC:2.3.2.23]
  RYBP (122407271): YY1-associated factor 2 [K11468]
  Kdm2 (122412617): jmjC domain-containing histone demethylation protein 1-like [K10276; EC 1.14.11.27]
  SkpA (122414465): S-phase kinase-associated protein 1 [K03094]
  Usp7 (122414723): ubiquitin carboxyl-terminal hydrolase 7 isoform X1 [K11838; EC 3.4.19.12]
  l(3)73Ah (122408547): polycomb group RING finger protein 3-like [K11488]
  CkIIbeta (122411489): casein kinase II subunit beta isoform X1 [K03115]
  wap (122416225): DDB1- and CUL4-associated factor 7 [K11805]
  122413772: testis-expressed protein 10 homolog [K14827]
  nej (122419127): histone lysine acetyltransferase CREBBP isoform X1 [K04498; EC 2.3.1.48]
  Dp (122410711): transcription factor Dp-1 [K04683]
  Max (122409889): protein max isoform X1 [K04453]
  l(3)mbt (122407326): lethal(3)malignant brain tumor-like protein 3 isoform X1 [K24387]
  wds (122411638): protein will die slowly [K14963]
  HDAC1 (122418136): histone deacetylase HDAC1 [K06067; EC 3.5.1.98]
